Nutrient uptake > phosphorus assimilation > phosphate signalling
Fragaria vesca, MapMan bin assignment (PLAZA 5.0)

Identifier: 25.3.1
Parent bin: Nutrient uptake > phosphorus assimilation
Child terms with annotated genes: Nutrient uptake > phosphorus assimilation > phosphate signalling > transcription factor (PHR1) (2); Nutrient uptake > phosphorus assimilation > phosphate signalling > regulatory protein (SPX) (5)

Nutrient uptake > phosphorus assimilation > phosphate signalling > transcription factor (PHR1) (2):
FvH4_2g20730, FvH4_4g15780

Nutrient uptake > phosphorus assimilation > phosphate signalling > regulatory protein (SPX) (5):
- FvH4_1g03200
- FvH4_7g11060
- FvH4_2g29180
- FvH4_7g11061
- FvH4_6g48080
